Organism: Capsella grandiflora
Source: PlantRegMap
Method: promoter scan with the factor's binding motif, no further support

Genes with the motif in their promoter (1056):
Cagra.0003s0018, Cagra.0003s0028, Cagra.0003s0031, Cagra.0003s0037, Cagra.0004s0008, Cagra.0004s0016, Cagra.0005s0007, Cagra.0005s0008, Cagra.0007s0009, Cagra.0007s0048, Cagra.0013s0002, Cagra.0013s0005, Cagra.0026s0003, Cagra.0026s0017, Cagra.0026s0037, Cagra.0026s0049, Cagra.0050s0026, Cagra.0050s0038, Cagra.0050s0074, Cagra.0050s0075, Cagra.0050s0084, Cagra.0050s0104, Cagra.0050s0122, Cagra.0053s0004, Cagra.0053s0026,
Cagra.0062s0028, Cagra.0068s0005, Cagra.0069s0006, Cagra.0080s0002, Cagra.0084s0030, Cagra.0084s0075, Cagra.0084s0076, Cagra.0086s0062, Cagra.0094s0021, Cagra.0096s0007, Cagra.0096s0031, Cagra.0096s0046, Cagra.0096s0056, Cagra.0096s0068, Cagra.0096s0087, Cagra.0104s0019, Cagra.0110s0009, Cagra.0110s0010, Cagra.0114s0006, Cagra.0114s0023, Cagra.0114s0054, Cagra.0114s0067, Cagra.0120s0002, Cagra.0133s0006, Cagra.0133s0018,
Cagra.0133s0033, Cagra.0133s0056, Cagra.0133s0069, Cagra.0139s0005, Cagra.0149s0009, Cagra.0154s0005, Cagra.0154s0008, Cagra.0154s0009, Cagra.0154s0013, Cagra.0154s0019, Cagra.0157s0003, Cagra.0160s0007, Cagra.0173s0006, Cagra.0179s0014, Cagra.0179s0015, Cagra.0179s0032, Cagra.0196s0005, Cagra.0202s0067, Cagra.0218s0002, Cagra.0228s0031, Cagra.0228s0069, Cagra.0239s0019, Cagra.0239s0020, Cagra.0239s0032, Cagra.0239s0065,
Cagra.0244s0008, Cagra.0244s0009, Cagra.0248s0021, Cagra.0248s0025, Cagra.0248s0059, Cagra.0248s0111, Cagra.0255s0013, Cagra.0255s0016, Cagra.0255s0017, Cagra.0255s0037, Cagra.0255s0039, Cagra.0259s0003, Cagra.0268s0015, Cagra.0268s0017, Cagra.0268s0018, Cagra.0288s0012, Cagra.0301s0040, Cagra.0301s0065, Cagra.0301s0075, Cagra.0301s0078, Cagra.0316s0049, Cagra.0316s0063, Cagra.0316s0072, Cagra.0316s0081, Cagra.0327s0005,
Cagra.0327s0007, Cagra.0334s0005, Cagra.0334s0006, Cagra.0334s0017, Cagra.0338s0001, Cagra.0342s0030, Cagra.0342s0033, Cagra.0342s0041, Cagra.0342s0058, Cagra.0352s0003, Cagra.0352s0032, Cagra.0352s0034, Cagra.0352s0037, Cagra.0363s0001, Cagra.0380s0007, Cagra.0380s0008, Cagra.0380s0021, Cagra.0380s0030, Cagra.0380s0044, Cagra.0380s0047, Cagra.0380s0055, Cagra.0380s0056, Cagra.0380s0064, Cagra.0381s0013, Cagra.0402s0050,
Cagra.0407s0002, Cagra.0407s0009, Cagra.0410s0004, Cagra.0410s0005, Cagra.0410s0014, Cagra.0430s0021, Cagra.0430s0036, Cagra.0434s0030, Cagra.0434s0045, Cagra.0448s0005, Cagra.0450s0005, Cagra.0450s0006, Cagra.0450s0016, Cagra.0483s0017, Cagra.0483s0027, Cagra.0483s0029, Cagra.0483s0052, Cagra.0483s0077, Cagra.0483s0081, Cagra.0483s0087, Cagra.0484s0002, Cagra.0495s0017, Cagra.0495s0030, Cagra.0495s0039, Cagra.0495s0040,
Cagra.0503s0004, Cagra.0534s0035, Cagra.0541s0001, Cagra.0542s0011, Cagra.0551s0011, Cagra.0551s0053, Cagra.0551s0068, Cagra.0562s0026, Cagra.0562s0027, Cagra.0566s0016, Cagra.0568s0024, Cagra.0568s0069, Cagra.0568s0070, Cagra.0568s0095, Cagra.0568s0103, Cagra.0568s0112, Cagra.0568s0124, Cagra.0568s0125, Cagra.0568s0126, Cagra.0568s0146, Cagra.0568s0198, Cagra.0569s0001, Cagra.0569s0018, Cagra.0578s0007, Cagra.0578s0012,
Cagra.0578s0018, Cagra.0578s0049, Cagra.0578s0065, Cagra.0578s0077, Cagra.0594s0013, Cagra.0605s0024, Cagra.0605s0025, Cagra.0605s0031, Cagra.0605s0060, Cagra.0605s0069, Cagra.0605s0079, Cagra.0605s0080, Cagra.0608s0008, Cagra.0612s0001, Cagra.0612s0026, Cagra.0612s0040, Cagra.0612s0041, Cagra.0612s0067, Cagra.0612s0095, Cagra.0613s0003, Cagra.0613s0014, Cagra.0618s0001, Cagra.0622s0003, Cagra.0628s0005, Cagra.0629s0019,
Cagra.0664s0006, Cagra.0664s0014, Cagra.0664s0030, Cagra.0664s0048, Cagra.0664s0059, Cagra.0664s0064, Cagra.0664s0070, Cagra.0664s0078, Cagra.0666s0025, Cagra.0684s0032, Cagra.0684s0041, Cagra.0686s0004, Cagra.0686s0025, Cagra.0686s0026, Cagra.0686s0028, Cagra.0686s0074, Cagra.0686s0079, Cagra.0690s0018, Cagra.0690s0030, Cagra.0690s0032, Cagra.0690s0047, Cagra.0690s0054, Cagra.0698s0016, Cagra.0698s0019, Cagra.0698s0021,
Cagra.0701s0016, Cagra.0701s0019, Cagra.0701s0025, Cagra.0701s0030, Cagra.0701s0031, Cagra.0706s0004, Cagra.0712s0040, Cagra.0716s0005, Cagra.0716s0025, Cagra.0716s0041, Cagra.0716s0042, Cagra.0716s0051, Cagra.0716s0075, Cagra.0716s0079, Cagra.0745s0001, Cagra.0753s0003, Cagra.0769s0023, Cagra.0796s0003, Cagra.0796s0004, Cagra.0796s0006, Cagra.0799s0035, Cagra.0799s0055, Cagra.0799s0065, Cagra.0799s0067, Cagra.0799s0085,
Cagra.0805s0004, Cagra.0812s0012, Cagra.0824s0030, Cagra.0824s0031, Cagra.0824s0053, Cagra.0824s0062, Cagra.0824s0063, Cagra.0824s0085, Cagra.0824s0086, Cagra.0824s0102, Cagra.0824s0121, Cagra.0824s0129, Cagra.0834s0011, Cagra.0834s0019, Cagra.0844s0007, Cagra.0844s0045, Cagra.0846s0005, Cagra.0853s0001, Cagra.0866s0001, Cagra.0876s0038, Cagra.0891s0079, Cagra.0891s0082, Cagra.0894s0010, Cagra.0897s0004, Cagra.0897s0005,
Cagra.0897s0007, Cagra.0897s0018, Cagra.0897s0019, Cagra.0897s0020, Cagra.0897s0024, Cagra.0897s0063, Cagra.0906s0009, Cagra.0906s0013, Cagra.0906s0026, Cagra.0906s0028, Cagra.0909s0007, Cagra.0909s0026, Cagra.0909s0030, Cagra.0914s0003, Cagra.0914s0004, Cagra.0917s0004, Cagra.0917s0019, Cagra.0917s0052, Cagra.0917s0071, Cagra.0922s0002, Cagra.0925s0017, Cagra.0925s0024, Cagra.0925s0025, Cagra.0925s0026, Cagra.0925s0032,
Cagra.0925s0050, Cagra.0926s0008, Cagra.0926s0009, Cagra.0926s0013, Cagra.0926s0065, Cagra.0926s0081, Cagra.0946s0001, Cagra.0946s0007, Cagra.0946s0008, Cagra.0959s0001, Cagra.0964s0004, Cagra.0993s0028, Cagra.0993s0029, Cagra.0993s0037, Cagra.0993s0042, Cagra.0993s0059, Cagra.0993s0077, Cagra.0995s0001, Cagra.1004s0008, Cagra.1013s0016, Cagra.10266s0001, Cagra.10290s0001, Cagra.10304s0006, Cagra.10304s0007, Cagra.10351s0001,
Cagra.1036s0004, Cagra.1036s0018, Cagra.1036s0039, Cagra.10427s0013, Cagra.10427s0021, Cagra.10427s0022, Cagra.10427s0039, Cagra.1043s0038, Cagra.10445s0011, Cagra.10510s0006, Cagra.10510s0008, Cagra.10510s0012, Cagra.10519s0001, Cagra.1062s0013, Cagra.1062s0014, Cagra.1062s0025, Cagra.1062s0047, Cagra.1062s0061, Cagra.10637s0004, Cagra.10726s0002, Cagra.10726s0016, Cagra.10726s0017, Cagra.10809s0001, Cagra.10834s0002, Cagra.10840s0025,
Cagra.1085s0005, Cagra.1085s0021, Cagra.11075s0001, Cagra.1110s0004, Cagra.1111s0004, Cagra.1111s0028, Cagra.11216s0002, Cagra.11220s0005, Cagra.11277s0001, Cagra.11305s0001, Cagra.11315s0003, Cagra.1131s0002, Cagra.1131s0003, Cagra.1136s0012, Cagra.1136s0016, Cagra.1148s0021, Cagra.1150s0015, Cagra.1150s0027, Cagra.11546s0014, Cagra.1157s0029, Cagra.1164s0002, Cagra.11786s0008, Cagra.11928s0002, Cagra.1194s0001, Cagra.1194s0018,
Cagra.1194s0024, Cagra.1194s0025, Cagra.1194s0043, Cagra.1194s0048, Cagra.1194s0050, Cagra.12043s0001, Cagra.12076s0002, Cagra.12076s0006, Cagra.1209s0005, Cagra.12114s0001, Cagra.1211s0014, Cagra.12167s0001, Cagra.1216s0007, Cagra.12188s0001, Cagra.12206s0001, Cagra.1225s0073, Cagra.1225s0080, Cagra.1225s0111, Cagra.1226s0020, Cagra.1226s0046, Cagra.1226s0059, Cagra.1226s0062, Cagra.1226s0106, Cagra.12385s0009, Cagra.12401s0001,
Cagra.12458s0001, Cagra.12501s0002, Cagra.12609s0004, Cagra.1261s0005, Cagra.1261s0013, Cagra.1261s0019, Cagra.1262s0004, Cagra.1262s0016, Cagra.1268s0005, Cagra.1268s0018, Cagra.1269s0002, Cagra.12752s0001, Cagra.12801s0002, Cagra.12804s0004, Cagra.12963s0002, Cagra.13025s0002, Cagra.1305s0019, Cagra.1305s0024, Cagra.13157s0003, Cagra.1317s0011, Cagra.1317s0027, Cagra.1317s0057, Cagra.1317s0075, Cagra.13191s0002, Cagra.1361s0009,
Cagra.1361s0035, Cagra.1361s0036, Cagra.1361s0049, Cagra.1361s0061, Cagra.1361s0062, Cagra.1364s0008, Cagra.1365s0020, Cagra.1365s0044, Cagra.1365s0064, Cagra.1365s0093, Cagra.1365s0107, Cagra.1365s0109, Cagra.1365s0110, Cagra.1365s0111, Cagra.1365s0121, Cagra.1365s0126, Cagra.1367s0001, Cagra.13766s0001, Cagra.13768s0010, Cagra.13768s0015, Cagra.13780s0001, Cagra.1378s0004, Cagra.1383s0016, Cagra.1383s0017, Cagra.1383s0030,
Cagra.1383s0054, Cagra.13847s0002, Cagra.13897s0001, Cagra.1390s0002, Cagra.1390s0012, Cagra.1398s0003, Cagra.1398s0028, Cagra.1398s0029, Cagra.1398s0039, Cagra.1398s0040, Cagra.1399s0002, Cagra.14002s0008, Cagra.1401s0001, Cagra.14026s0003, Cagra.14044s0002, Cagra.1410s0002, Cagra.14132s0001, Cagra.1418s0003, Cagra.1424s0001, Cagra.14303s0001, Cagra.14421s0001, Cagra.1443s0018, Cagra.14513s0001, Cagra.1451s0013, Cagra.14571s0002,
Cagra.14571s0005, Cagra.14571s0010, Cagra.14982s0004, Cagra.14988s0001, Cagra.15017s0005, Cagra.15018s0005, Cagra.15036s0019, Cagra.15036s0052, Cagra.1504s0001, Cagra.1504s0053, Cagra.1504s0055, Cagra.1504s0057, Cagra.1508s0016, Cagra.1508s0036, Cagra.1508s0057, Cagra.1508s0064, Cagra.1508s0080, Cagra.1508s0086, Cagra.1508s0104, Cagra.1508s0120, Cagra.1508s0152, Cagra.1508s0157, Cagra.1508s0158, Cagra.1517s0002, Cagra.1517s0020,
Cagra.15225s0001, Cagra.15225s0002, Cagra.1533s0003, Cagra.1535s0012, Cagra.1535s0016, Cagra.1536s0005, Cagra.1549s0001, Cagra.1561s0006, Cagra.1561s0030, Cagra.1561s0062, Cagra.1562s0021, Cagra.15831s0001, Cagra.15876s0001, Cagra.1587s0001, Cagra.15967s0001, Cagra.16111s0004, Cagra.16111s0009, Cagra.16117s0001, Cagra.1619s0001, Cagra.1619s0002, Cagra.16209s0004, Cagra.1626s0004, Cagra.1626s0015, Cagra.1626s0016, Cagra.1626s0027,
Cagra.1626s0036, Cagra.1626s0049, Cagra.1629s0033, Cagra.1629s0068, Cagra.1629s0082, Cagra.1632s0035, Cagra.1637s0002, Cagra.1642s0064, Cagra.16484s0001, Cagra.1655s0024, Cagra.1655s0025, Cagra.1655s0037, Cagra.1655s0046, Cagra.1655s0047, Cagra.1655s0048, Cagra.1655s0049, Cagra.1655s0063, Cagra.1657s0003, Cagra.16581s0001, Cagra.1659s0006, Cagra.1670s0007, Cagra.1671s0003, Cagra.1671s0005, Cagra.1671s0009, Cagra.1671s0051,
Cagra.1671s0075, Cagra.1671s0082, Cagra.1671s0083, Cagra.1671s0151, Cagra.1671s0195, Cagra.1671s0205, Cagra.1671s0237, Cagra.1671s0265, Cagra.1671s0307, Cagra.1671s0328, Cagra.1671s0329, Cagra.1671s0396, Cagra.1671s0403, Cagra.1681s0001, Cagra.1696s0035, Cagra.1696s0036, Cagra.1696s0038, Cagra.17151s0001, Cagra.1718s0018, Cagra.1725s0040, Cagra.1725s0074, Cagra.1725s0075, Cagra.1725s0089, Cagra.17308s0002, Cagra.17341s0002,
Cagra.1742s0030, Cagra.1744s0015, Cagra.17450s0001, Cagra.1757s0009, Cagra.1757s0010, Cagra.1757s0018, Cagra.17706s0001, Cagra.1772s0013, Cagra.1777s0034, Cagra.1777s0035, Cagra.17783s0001, Cagra.1822s0011, Cagra.1822s0019, Cagra.1822s0028, Cagra.1822s0029, Cagra.1822s0089, Cagra.18243s0001, Cagra.1838s0018, Cagra.1838s0028, Cagra.1838s0029, Cagra.18423s0001, Cagra.18493s0001, Cagra.1850s0002, Cagra.1850s0015, Cagra.1850s0023,
Cagra.1850s0024, Cagra.1873s0006, Cagra.1890s0002, Cagra.1891s0003, Cagra.1891s0021, Cagra.1905s0003, Cagra.19084s0001, Cagra.1916s0002, Cagra.1917s0011, Cagra.1934s0004, Cagra.1952s0018, Cagra.1952s0023, Cagra.1952s0026, Cagra.1961s0017, Cagra.1961s0054, Cagra.1961s0058, Cagra.1961s0088, Cagra.1968s0011, Cagra.1968s0030, Cagra.1968s0045, Cagra.1968s0062, Cagra.1968s0066, Cagra.1968s0086, Cagra.1968s0113, Cagra.1968s0115,
Cagra.1968s0121, Cagra.1968s0130, Cagra.1968s0138, Cagra.1968s0143, Cagra.1972s0003, Cagra.1986s0006, Cagra.2007s0006, Cagra.2007s0008, Cagra.2007s0041, Cagra.20132s0006, Cagra.2021s0006, Cagra.2026s0008, Cagra.2026s0015, Cagra.2027s0002, Cagra.20583s0001, Cagra.20715s0001, Cagra.20753s0001, Cagra.20852s0001, Cagra.2097s0005, Cagra.2098s0014, Cagra.2098s0015, Cagra.2098s0022, Cagra.2098s0027, Cagra.2098s0062, Cagra.21096s0001,
Cagra.21133s0001, Cagra.2117s0004, Cagra.2117s0026, Cagra.2117s0030, Cagra.2117s0041, Cagra.2117s0047, Cagra.2117s0059, Cagra.2129s0001, Cagra.21579s0001, Cagra.21612s0001, Cagra.2163s0001, Cagra.2171s0011, Cagra.2171s0012, Cagra.2175s0014, Cagra.2197s0005, Cagra.2197s0024, Cagra.2197s0025, Cagra.2198s0001, Cagra.2213s0001, Cagra.2230s0007, Cagra.2231s0022, Cagra.2233s0002, Cagra.2235s0017, Cagra.2235s0027, Cagra.2235s0034,
Cagra.2236s0017, Cagra.2236s0032, Cagra.2238s0027, Cagra.2238s0035, Cagra.2238s0052, Cagra.2238s0058, Cagra.2240s0015, Cagra.2240s0034, Cagra.2240s0038, Cagra.2240s0039, Cagra.2248s0025, Cagra.2248s0026, Cagra.2252s0004, Cagra.2281s0005, Cagra.2281s0033, Cagra.22821s0001, Cagra.22929s0002, Cagra.23026s0001, Cagra.2306s0025, Cagra.2337s0004, Cagra.2337s0008, Cagra.2350s0020, Cagra.2350s0032, Cagra.2350s0037, Cagra.2350s0038,
Cagra.2350s0076, Cagra.2350s0086, Cagra.2350s0089, Cagra.2369s0001, Cagra.23712s0001, Cagra.2374s0047, Cagra.2374s0049, Cagra.2374s0055, Cagra.2374s0067, Cagra.2381s0003, Cagra.2381s0004, Cagra.2381s0018, Cagra.2383s0009, Cagra.23892s0001, Cagra.23907s0003, Cagra.23981s0002, Cagra.2418s0022, Cagra.2418s0029, Cagra.2418s0032, Cagra.2428s0006, Cagra.2428s0007, Cagra.2438s0008, Cagra.2440s0002, Cagra.2453s0002, Cagra.2453s0003,
Cagra.2453s0010, Cagra.2453s0013, Cagra.2460s0040, Cagra.24647s0001, Cagra.2471s0038, Cagra.2489s0006, Cagra.2493s0001, Cagra.2494s0011, Cagra.2494s0012, Cagra.2494s0016, Cagra.2495s0001, Cagra.2495s0019, Cagra.25112s0001, Cagra.2515s0056, Cagra.2519s0043, Cagra.2519s0055, Cagra.25238s0001, Cagra.25240s0001, Cagra.2542s0007, Cagra.2552s0026, Cagra.2564s0011, Cagra.2564s0024, Cagra.2567s0002, Cagra.25738s0001, Cagra.25895s0002,
Cagra.25917s0003, Cagra.25917s0005, Cagra.25917s0006, Cagra.2611s0002, Cagra.2623s0001, Cagra.2623s0002, Cagra.2623s0004, Cagra.2625s0015, Cagra.2636s0001, Cagra.2641s0013, Cagra.2641s0016, Cagra.26484s0001, Cagra.26503s0001, Cagra.2654s0001, Cagra.2654s0006, Cagra.26726s0001, Cagra.2673s0001, Cagra.2675s0007, Cagra.2692s0003, Cagra.2692s0006, Cagra.2692s0028, Cagra.2692s0031, Cagra.27187s0001, Cagra.27189s0001, Cagra.27502s0001,
Cagra.2767s0003, Cagra.2776s0012, Cagra.27949s0001, Cagra.2826s0003, Cagra.2848s0034, Cagra.2848s0051, Cagra.2848s0052, Cagra.2848s0067, Cagra.2848s0068, Cagra.2848s0069, Cagra.2849s0001, Cagra.2849s0005, Cagra.2849s0016, Cagra.2849s0017, Cagra.2858s0007, Cagra.28728s0001, Cagra.2882s0005, Cagra.2925s0015, Cagra.2925s0029, Cagra.2925s0045, Cagra.2935s0005, Cagra.2935s0010, Cagra.2961s0036, Cagra.29644s0001, Cagra.2968s0009,
Cagra.2968s0010, Cagra.2969s0007, Cagra.2969s0008, Cagra.2969s0009, Cagra.29993s0001, Cagra.30288s0001, Cagra.30350s0001, Cagra.30490s0001, Cagra.3132s0012, Cagra.3132s0014, Cagra.3132s0015, Cagra.3132s0016, Cagra.3132s0027, Cagra.3134s0001, Cagra.3166s0011, Cagra.3166s0028, Cagra.3181s0008, Cagra.3181s0019, Cagra.3198s0002, Cagra.3217s0004, Cagra.3264s0007, Cagra.3267s0001, Cagra.3271s0008, Cagra.3285s0001, Cagra.3308s0001,
Cagra.3325s0003, Cagra.3346s0002, Cagra.3346s0016, Cagra.3348s0006, Cagra.3356s0094, Cagra.3366s0013, Cagra.3371s0001, Cagra.3373s0051, Cagra.3373s0062, Cagra.3374s0004, Cagra.3380s0001, Cagra.3427s0002, Cagra.3434s0005, Cagra.3467s0009, Cagra.3501s0002, Cagra.3501s0014, Cagra.3501s0046, Cagra.3501s0051, Cagra.3501s0138, Cagra.3501s0166, Cagra.3501s0167, Cagra.3517s0017, Cagra.3517s0023, Cagra.3517s0036, Cagra.3517s0042,
Cagra.3519s0005, Cagra.3519s0008, Cagra.3527s0003, Cagra.3527s0013, Cagra.3527s0023, Cagra.3527s0061, Cagra.3553s0002, Cagra.3568s0005, Cagra.3631s0013, Cagra.3631s0018, Cagra.3641s0009, Cagra.3706s0013, Cagra.3706s0027, Cagra.3745s0010, Cagra.3782s0008, Cagra.3782s0015, Cagra.3790s0005, Cagra.3793s0011, Cagra.3802s0010, Cagra.3807s0004, Cagra.3807s0062, Cagra.3823s0011, Cagra.3839s0007, Cagra.3899s0001, Cagra.3899s0003,
Cagra.3924s0019, Cagra.3954s0005, Cagra.3954s0006, Cagra.3954s0024, Cagra.3954s0027, Cagra.3976s0005, Cagra.4003s0005, Cagra.4006s0038, Cagra.4011s0001, Cagra.4031s0040, Cagra.4069s0004, Cagra.4082s0007, Cagra.4082s0018, Cagra.4082s0032, Cagra.4091s0014, Cagra.4091s0026, Cagra.4093s0027, Cagra.4093s0029, Cagra.4111s0003, Cagra.4137s0006, Cagra.4153s0021, Cagra.4205s0005, Cagra.4205s0006, Cagra.4239s0002, Cagra.4247s0016,
Cagra.4247s0025, Cagra.4273s0010, Cagra.4290s0008, Cagra.4290s0011, Cagra.4290s0019, Cagra.4327s0006, Cagra.4329s0005, Cagra.4331s0005, Cagra.4395s0006, Cagra.4395s0031, Cagra.4395s0035, Cagra.4395s0060, Cagra.4395s0072, Cagra.4395s0073, Cagra.4395s0129, Cagra.4395s0135, Cagra.4395s0157, Cagra.4395s0225, Cagra.4396s0007, Cagra.4396s0063, Cagra.4415s0001, Cagra.4456s0001, Cagra.4491s0011, Cagra.4622s0009, Cagra.4714s0002,
Cagra.4739s0004, Cagra.4808s0001, Cagra.4845s0006, Cagra.4909s0050, Cagra.4936s0002, Cagra.5017s0009, Cagra.5069s0001, Cagra.5070s0010, Cagra.5118s0027, Cagra.5118s0031, Cagra.5118s0042, Cagra.5224s0001, Cagra.5224s0007, Cagra.5249s0001, Cagra.5249s0027, Cagra.5253s0002, Cagra.5303s0001, Cagra.5323s0005, Cagra.5346s0002, Cagra.5414s0016, Cagra.5414s0017, Cagra.5414s0028, Cagra.5414s0044, Cagra.5416s0003, Cagra.5458s0001,
Cagra.5458s0003, Cagra.5476s0004, Cagra.5476s0005, Cagra.5494s0016, Cagra.5497s0020, Cagra.5497s0023, Cagra.5518s0001, Cagra.5527s0002, Cagra.5534s0001, Cagra.5557s0007, Cagra.5588s0017, Cagra.5597s0001, Cagra.5627s0001, Cagra.5641s0029, Cagra.5641s0030, Cagra.5646s0001, Cagra.5647s0021, Cagra.5647s0036, Cagra.5647s0049, Cagra.5650s0005, Cagra.5742s0014, Cagra.5770s0008, Cagra.5950s0006, Cagra.5954s0010, Cagra.6013s0001,
Cagra.6066s0005, Cagra.6122s0003, Cagra.6133s0011, Cagra.6152s0001, Cagra.6152s0002, Cagra.6160s0028, Cagra.6197s0005, Cagra.6197s0006, Cagra.6254s0024, Cagra.6254s0042, Cagra.6254s0045, Cagra.6372s0011, Cagra.6396s0001, Cagra.6400s0002, Cagra.6420s0004, Cagra.6456s0003, Cagra.6612s0002, Cagra.6624s0030, Cagra.6624s0033, Cagra.6624s0041, Cagra.6652s0001, Cagra.6652s0003, Cagra.6677s0011, Cagra.6704s0005, Cagra.6748s0009,
Cagra.6767s0002, Cagra.6777s0023, Cagra.6788s0006, Cagra.6788s0007, Cagra.6788s0009, Cagra.6845s0021, Cagra.6845s0054, Cagra.6925s0001, Cagra.6942s0033, Cagra.6943s0023, Cagra.7053s0023, Cagra.7094s0011, Cagra.7094s0015, Cagra.7167s0006, Cagra.7169s0002, Cagra.7250s0001, Cagra.7250s0002, Cagra.7309s0002, Cagra.7309s0005, Cagra.7352s0018, Cagra.7354s0011, Cagra.7354s0012, Cagra.7423s0001, Cagra.7526s0029, Cagra.7750s0001,
Cagra.7865s0008, Cagra.7937s0002, Cagra.8111s0002, Cagra.8153s0001, Cagra.8248s0007, Cagra.8284s0003, Cagra.8309s0001, Cagra.8369s0001, Cagra.8372s0012, Cagra.8372s0014, Cagra.8407s0002, Cagra.8444s0001, Cagra.8472s0002, Cagra.8472s0006, Cagra.8477s0009, Cagra.8563s0001, Cagra.8563s0002, Cagra.8649s0003, Cagra.8658s0002, Cagra.8874s0009, Cagra.8874s0014, Cagra.8996s0011, Cagra.9017s0009, Cagra.9128s0001, Cagra.9217s0020,
Cagra.9217s0029, Cagra.9217s0032, Cagra.9415s0001, Cagra.9490s0003, Cagra.9490s0009, Cagra.9785s0006

Regulon: Cagra.8559s0001 targets
